Dopamine biosynthesis in Phocoena sinus

Class: Catecholamine biosynthesis. Proteins placed by automatic annotation (unreviewed entries).

Sub-pathway: dopamine from L-tyrosine
Step 1 of 2: tyrosine 3-monooxygenase (EC 1.14.16.2). Genes: TH (A0A8C9B750)
  (6R)-L-erythro-5,6,7,8-tetrahydrobiopterin + L-tyrosine + O2 = (4aS,6R)-4a-hydroxy-L-erythro-5,6,7,8-tetrahydrobiopterin + L-dopa [RHEA:18201]
